AGORA2 Enterobacter mori LMG 25706: genome-scale metabolic model of Enterobacter mori LMG 25706 (version 2.01)
AGORA2 reconstructs the metabolism of human-associated microbes: drafts from KBase/ModelSEED refined with the DEMETER pipeline (Heinken et al. 2023, PMID 36658342).

The model has 1745 reactions, 1479 metabolites and 788 genes. Metabolites by compartment: cytosol 1103, extracellular space 188, periplasm 188.

Subsystems (reactions, genes):
- Transport, periplasmatic: 397, 0
- Exchange/demand reaction: 198, 76
- Glycerophospholipid metabolism: 176, 26
- Fatty acid synthesis: 119, 16
- Nucleotide interconversion: 61, 38
- Arginine and proline metabolism: 34, 43
- Cell wall biosynthesis: 33, 18
- Glycolysis/gluconeogenesis: 32, 43
- Lipopolysaccharide biosynthesis: 30, 18
- Valine, leucine, and isoleucine metabolism: 27, 28
- Pyruvate metabolism: 25, 36
- Reactions with no subsystem: 25, 11
- Pentose phosphate pathway: 25, 25
- Glycine, serine, alanine, and threonine metabolism: 23, 23
- Starch and sucrose metabolism: 23, 20
- Pyrimidine synthesis: 23, 19
- Ubiquinone and other terpenoid-quinone biosynthesis: 21, 14
- Citric acid cycle: 21, 28
- Methionine and cysteine metabolism: 21, 19
- Folate metabolism: 21, 16
- Peptide metabolism: 18, 7
- NAD metabolism: 17, 14
- Pentose and glucuronate interconversions: 16, 16
- Histidine metabolism: 16, 16
- Aminosugar metabolism: 15, 15
- Fructose and mannose metabolism: 15, 13
- Pyrimidine catabolism: 14, 8
- Terpenoid backbone biosynthesis: 14, 8
- Phenylalanine metabolism: 14, 16
- Tyrosine metabolism: 13, 17
- Vitamin B6 metabolism: 13, 12
- Vitamin B2 metabolism: 13, 11
- Purine catabolism: 12, 11
- Purine synthesis: 12, 11
- Vitamin B12 metabolism: 11, 5
- CoA synthesis: 11, 12
- Drug metabolism: 10, 3
- Alanine and aspartate metabolism: 10, 15
- Tryptophan metabolism: 9, 9
- Thiamine metabolism: 9, 9
- Heme synthesis: 9, 8
- Inositol phosphate metabolism: 8, 5
- Glutathione metabolism: 8, 15
- Fatty acid oxidation: 8, 12
- Lysine metabolism: 8, 7
- Biotin metabolism: 7, 9
- Galactose metabolism: 7, 9
- Glyoxylate and dicarboxylate metabolism: 7, 13
- Ascorbate and aldarate metabolism: 6, 4
- Butanoate metabolism: 6, 7
- Glutamate metabolism: 6, 8
- Urea cycle: 6, 7
- Sulfur metabolism: 6, 8
- Propanoate metabolism: 5, 9
- Beta-alanine metabolism: 4, 4
- Nucleotide salvage pathway: 4, 4
- Others: 4, 7
- Cholesterol metabolism: 4, 3
- Tetrahydrobiopterin metabolism: 3, 2
- Plant polysaccharide degradation: 3, 1
- Naphthalene degradation: 3, 1
- ROS detoxification: 3, 9
- Unassigned: 3, 2
- Polycyclic aromatic hydrocarbon degradation: 2, 1
- Aminobenzoate degradation: 2, 3
- Biosynthesis of siderophore group nonribosomal peptides: 2, 4
- Nucleotide sugar metabolism: 2, 3
- tRNA Charging: 2, 3
- Nitrogen metabolism: 2, 1
- Carbon fixation pathways in prokaryotes: 1, 2
- Transport, extracellular: 1, 0
- Heparan sulfate degradation: 1, 1
- Miscellaneous: 1, 3
- Squalene and cholesterol synthesis: 1, 1
- Oxidative phosphorylation: 1, 1
- Lipoate metabolism: 1, 2
- Selenoamino acid metabolism: 1, 1